chitin derivatives degradation in Laminaria digitata
Subsystem of phaeogem Laminaria digitata MALE, a genome-scale metabolic model of Laminaria digitata. It holds 5 reactions and 10 genes.

reaction | equation | compartment | EC | gene rule | PMID
GLUCOSAMINE-6-P-DEAMIN-RXN: glucosamine-6-phosphate deaminase | α-D-glucosamine 6-phosphate + H2O ⇌ β-D-fructofuranose 6-phosphate + ammonium | cytosol | - | (L_digitata_M_contig128749_1_1) or (L_digitata_M_contig107342_1_1) | -
GLUCOSAMINE-KINASE-RXN: ATP:D-glucosamine phosphotransferase | D-glucosamine + ATP → D-glucosamine 6-phosphate + ADP + H+ | cytosol | - | (L_digitata_M_contig101647_1_1) or (L_digitata_M_contig69561_1_1) | -
N-ACETYLGLUCOSAMINE-KINASE-RXN: D-Mannitol:NAD+ 2-oxidoreductase | ATP + N-Acetyl-D-glucosamine → N-acetyl-D-glucosamine 6-phosphate + H+ + ADP | cytosol | - | L_digitata_M_contig69561_1_1 | -
NAG6PDEACET-RXN: N-acetylglucosamine-6-phosphate deacetylase | H2O + N-acetyl-D-glucosamine 6-phosphate → D-glucosamine 6-phosphate + acetate | cytosol | - | (L_digitata_M_contig109884_1_1) or (L_digitata_M_contig107342_1_1) | -
PHOSACETYLGLUCOSAMINEMUT-RXN: N-Acetyl-D-glucosamine 1-phosphate 1,6-phosphomutase | N-acetyl-D-glucosamine 6-phosphate ⇌ N-acetyl-α-D-glucosamine 1-phosphate | cytosol | - | (L_digitata_M_contig22144_1_1) or (L_digitata_M_contig39_3_1) or (L_digitata_M_contig84573_1_1 and L_digitata_M_contig27779_1_1) or (L_digitata_M_contig48137_1_1) | -

Genes: L_digitata_M_contig128749_1_1, L_digitata_M_contig107342_1_1, L_digitata_M_contig101647_1_1, L_digitata_M_contig69561_1_1, L_digitata_M_contig109884_1_1, L_digitata_M_contig22144_1_1, L_digitata_M_contig39_3_1, L_digitata_M_contig84573_1_1, L_digitata_M_contig27779_1_1, L_digitata_M_contig48137_1_1